Lipid metabolism > fatty acid biosynthesis > endoplasmic reticulum-localized fatty acid elongase (FAE) system > fatty acid elongation complex > 3-hydroxyacyl-CoA dehydratase (HCD)
Cardamine hirsuta, MapMan bin assignment (PLAZA 5.0)

Identifier: 5.1.6.1.2
Parent bin: Lipid metabolism > fatty acid biosynthesis > endoplasmic reticulum-localized fatty acid elongase (FAE) system > fatty acid elongation complex

Genes assigned to this bin (1):
- CARHR202810
